Mureine biosynthesis in Christiangramia forsetii KT0803

Genome GCF_000060345.1 (Bacteroidota); 11 of 11 orthologous groups present.

- MurA, UDP-N-acetylglucosamine enolpyruvyl transferase (COG0766; EC 2.5.1.7): GFO_RS06775 (WP_011709333.1, 437 aa)
  phosphoenolpyruvate + UDP-N-acetyl-alpha-D-glucosamine = UDP-N-acetyl-3-O-(1-carboxyvinyl)-alpha-D-glucosamine + phosphate
- MurB, UDP-N-acetylmuramate dehydrogenase (COG0812; 1.3.1.98): GFO_RS13825 (WP_011710778.1, 337 aa)
  UDP-N-acetyl-alpha-D-muramate + NADP(+) = UDP-N-acetyl-3-O-(1-carboxyvinyl)-alpha-D-glucosamine + NADPH + H(+)
- MurC, UDP-N-acetylmuramate-alanine ligase (COG0773; EC 6.3.2.8): GFO_RS13040 (WP_011710624.1, 452 aa), GFO_RS13490 (WP_011710716.1, 450 aa)
  UDP-N-acetyl-alpha-D-muramate + L-alanine + ATP = UDP-N-acetyl-alpha-D-muramoyl-L-alanine + ADP + phosphate + H(+)
- MurD, UDP-N-acetylmuramoylalanine-D-glutamate ligase (COG0771; EC 6.3.2.9): GFO_RS13055 (WP_011710627.1, 445 aa)
  UDP-N-acetyl-alpha-D-muramoyl-L-alanine + D-glutamate + ATP = UDP-N-acetyl-alpha-D-muramoyl-L-alanyl-D-glutamate + ADP + phosphate + H(+)
- MurE, UDP-N-acetylmuramyl tripeptide synthase (COG0769; EC 6.3.2.13): GFO_RS03530 (WP_011708659.1, 895 aa), GFO_RS13065 (WP_011710629.1, 488 aa)
  UDP-N-acetyl-alpha-D-muramoyl-L-alanyl-D-glutamate + meso-2,6-diaminopimelate + ATP = UDP-N-acetyl-alpha-D-muramoyl-L-alanyl-gamma-D-glutamyl-meso-2,6-diaminopimelate + ADP + phosphate + H(+)
- MurF, UDP-N-acetylmuramyl pentapeptide synthase (COG0770; EC 6.3.2.10): GFO_RS13650 (WP_011710748.1, 430 aa)
  UDP-N-acetyl-alpha-D-muramoyl-L-alanyl-gamma-D-glutamyl-L-lysine + D-alanyl-D-alanine + ATP = UDP-N-acetyl-alpha-D-muramoyl-L-alanyl-gamma-D-glutamyl-L-lysyl-D-alanyl-D-alanine + ADP + phosphate + H(+)
- Rfe, UDP-N-acetylmuramyl pentapeptide phosphotransferase/UDP-N-acetylglucosamine-1-phosphate transferase (COG0472; EC 2.7.8.13): GFO_RS13060 (WP_011710628.1, 410 aa)
  UDP-N-acetyl-alpha-D-muramoyl-L-alanyl-gamma-D-glutamyl-L-lysyl-D-alanyl-D-alanine + di-trans,octa-cis-undecaprenyl phosphate = Mur2Ac(oyl-L-Ala-gamma-D-Glu-L-Lys-D-Ala-D-Ala)-di-trans,octa-cis-undecaprenyl diphosphate + UMP
- MurG, UDP-N-acetylglucosamine:LPS N-acetylglucosamine transferase (COG0707; EC 2.4.1.227): GFO_RS13045 (WP_011710625.1, 366 aa)
  Mur2Ac(oyl-L-Ala-gamma-D-Glu-L-Lys-D-Ala-D-Ala)-di-trans,octa-cis-undecaprenyl diphosphate + UDP-N-acetyl-alpha-D-glucosamine = beta-D-GlcNAc-(1->4)-Mur2Ac(oyl-L-Ala-gamma-D-Glu-L-Lys-D-Ala-D-Ala)-di-trans,octa-cis-undecaprenyl diphosphate + UDP + H(+)
- MurI, Glutamate racemase (COG0796; EC 5.1.1.3): GFO_RS01010 (WP_011708135.1, 264 aa)
  L-glutamate = D-glutamate
- DdlA, D-alanine-D-alanine ligase (COG1181; EC 6.3.2.4): GFO_RS03530 (WP_011708659.1, 895 aa), GFO_RS12635 (WP_011710543.1, 326 aa)
  2 D-alanine + ATP = D-alanyl-D-alanine + ADP + phosphate + H(+)
- Alr, Alanine racemase (COG0787; EC 5.1.1.1): GFO_RS15820 (WP_011711195.1, 369 aa)
  L-alanine = D-alanine
